Organism: Paractinoplanes abujensis. Proteins placed by automatic annotation (unreviewed entries).

Sub-pathway: cob(II)yrinate a,c-diamide from precorrin-2 (aerobic route)
Step 9 of 10: hydrogenobyrinic acid a,c-diamide synthase (glutamine-hydrolyzing) (EC 6.3.5.9). Genes: cobB (BKA14_000905, A0A7W7FZP4)
  hydrogenobyrinate + 2 L-glutamine + 2 ATP + 2 H2O = hydrogenobyrinate a,c-diamide + 2 L-glutamate + 2 ADP + 2 phosphate + 2 H(+) [RHEA:12544]

Sub-pathway: adenosylcobalamin from cob(II)yrinate a,c-diamide
Step 2 of 7: corrinoid adenosyltransferase (EC 2.5.1.17). Genes: BKA14_007241 (A0A7W7CYQ5)
  2 cob(II)yrinate a,c diamide + reduced [electron-transfer flavoprotein] + 2 ATP = 2 adenosylcob(III)yrinate a,c-diamide + 2 triphosphate + oxidized [electron-transfer flavoprotein] + 3 H(+) [RHEA:11528]
  2 cob(II)alamin + reduced [electron-transfer flavoprotein] + 2 ATP = 2 adenosylcob(III)alamin + 2 triphosphate + oxidized [electron-transfer flavoprotein] + 3 H(+) [RHEA:28671]
Step 5 of 7: adenosylcobinamide-phosphate guanylyltransferase (EC 2.7.7.62); adenosylcobinamide kinase (EC 2.7.1.156). Genes: BKA14_004585 (A0A7W7CTH8)
  adenosylcob(III)inamide phosphate + GTP + H(+) = adenosylcob(III)inamide-GDP + diphosphate [RHEA:22712]
  adenosylcob(III)inamide + GTP = adenosylcob(III)inamide phosphate + GDP + H(+) [RHEA:15765]
  adenosylcob(III)inamide + ATP = adenosylcob(III)inamide phosphate + ADP + H(+) [RHEA:15769]
Step 7 of 7: adenosylcobinamide-GDP ribazoletransferase (EC 2.7.8.26). Genes: cobS (BKA14_004586, A0A7W7CTK8)
  alpha-ribazole + adenosylcob(III)inamide-GDP = adenosylcob(III)alamin + GMP + H(+) [RHEA:16049]
  alpha-ribazole 5'-phosphate + adenosylcob(III)inamide-GDP = adenosylcob(III)alamin 5'-phosphate + GMP + H(+) [RHEA:23560]

Not placed at a step:
Other members. Genes: BKA14_007765 (A0A7W7CZR3), BKA14_007766 (A0A7W7CZS0), cobQ (BKA14_004988, A0A7W7G425), cobD (BKA14_004989, A0A7W7G5E3), BKA14_007838 (A0A7W7G6S0), BKA14_007764 (A0A7W7G855), BKA14_007839 (A0A7W7G881)

Pathway: adenosylcobalamin biosynthesis (cofactor biosynthesis) in Paractinoplanes abujensis.
